Nitrogen metabolism - Oligella ureolytica
KEGG pathway oue00910
Organism: Oligella ureolytica (Prokaryotes > Bacteria > Betaproteobacteria > Oligella)
Derived from the reference map by orthology, which does not show that the pathway is active here.
Class: Metabolism > Energy metabolism

## Denitrification, nitrate => nitrogen (module M00529, partly present)
1. Nitrate <=> Nitrite. Nitrite + Acceptor + H2O <=> Nitrate + Reduced acceptor (R00798, EC 1.7.99.-). Catalysed by nitrate reductase / nitrite oxidoreductase, alpha subunit: I6G29_06270; nitrate reductase / nitrite oxidoreductase, beta subunit: narH (I6G29_06265); nitrate reductase gamma subunit: narI (I6G29_06255).
2. Nitrite => Nitric oxide. Nitric oxide + H2O + Ferricytochrome c <=> Nitrite + Ferrocytochrome c + H+ (R00783, EC 1.7.2.1). Catalysed by nitrite reductase (NO-forming): nirK (I6G29_09720). Alternatively: Nitric oxide + H2O + Oxidized azurin <=> Nitrite + Reduced azurin + H+ (R00785, EC 1.7.2.1). Catalysed by nitrite reductase (NO-forming): nirK.
3. Nitric oxide => Nitrous oxide. 2 Nitric oxide + 2 Ferrocytochrome c + 2 H+ <=> Nitrous oxide + 2 Ferricytochrome c + H2O (R00294, EC 1.7.2.5). Catalysed by nitric oxide reductase subunit B: I6G29_06160.
4. Nitrous oxide => Nitrogen. Nitrogen + 2 Ferricytochrome c + H2O <=> Nitrous oxide + 2 Ferrocytochrome c + 2 H+ (R02804, EC 1.7.2.4). Catalysed by nitrous-oxide reductase: nosZ (I6G29_11260).

## Further reactions
* Nitrate => Nitrite. Nitrate + Hydroquinone <=> Nitrite + Quinone + H2O (R09497, EC 1.7.5.1). Catalysed by nitrate reductase / nitrite oxidoreductase, alpha subunit: I6G29_06270; nitrate reductase / nitrite oxidoreductase, beta subunit: narH; nitrate reductase gamma subunit: narI.
* L-Glutamate <=> Ammonia. L-Glutamate + NAD+ + H2O <=> 2-Oxoglutarate + Ammonia + NADH + H+ (R00243, EC 1.4.1.3). Catalysed by glutamate dehydrogenase (NAD(P)+): I6G29_02590.
* L-Glutamate <=> Ammonia. L-Glutamate + NADP+ + H2O <=> 2-Oxoglutarate + Ammonia + NADPH + H+ (R00248, EC 1.4.1.3, 1.4.1.4). Catalysed by glutamate dehydrogenase (NAD(P)+): I6G29_02590; glutamate dehydrogenase (NADP+): gdhA (I6G29_11700).
* CO2 => HCO3-. HCO3- + H+ <=> CO2 + H2O (R10092, EC 4.2.1.1). Catalysed by carbonic anhydrase: I6G29_13450.
* 2-Nitropropane => Nitrite. Ethylnitronate + Oxygen + Reduced FMN <=> Acetaldehyde + Nitrite + FMN + H2O (R00025, EC 1.13.12.16). Catalysed by nitronate monooxygenase: I6G29_01015, I6G29_07195, I6G29_09980.

## Other genes on the map
* I6G29_06245: NarK family nitrate/nitrite MFS transporter [K02575]
* I6G29_06250: NarK/NasA family nitrate transporter [K02575]
